Pathway: Terpenoid backbone biosynthesis - Streptococcus parasuis
KEGG pathway spab00900
Organism: Streptococcus parasuis (Prokaryotes > Bacteria > Bacilli > Streptococcus)
Genes are placed on KEGG's reference pathway by orthology. The organism may not use every step.
Class: Metabolism > Metabolism of terpenoids and polyketides

Terpenoids, also known as isoprenoids, are a large class of natural products consisting of isoprene (C5) units. There are two biosynthetic pathways, the mevalonate pathway and the non-mevalonate pathway or the MEP/DOXP pathway, for the terpenoid building blocks: isopentenyl diphosphate (IPP) and dimethylallyl diphosphate (DMAPP). The action of prenyltransferases then generates higher-order building blocks: geranyl diphosphate (GPP), farsenyl diphosphate (FPP), and geranylgeranyl diphosphate (GGPP), which are the precursors of monoterpenoids (C10), sesquiterpenoids (C15), and diterpenoids (C20), respectively. Condensation of these building blocks gives rise to the precursors of sterols (C30) and carotenoids (C40). The MEP/DOXP pathway is absent in higher animals and fungi, but in green plants the MEP/DOXP and mevalonate pathways co-exist in separate cellular compartments. The MEP/DOXP pathway, operating in the plastids, is responsible for the formation of essential oil monoterpenes and linalyl acetate, some sesquiterpenes, diterpenes, and carotenoids and phytol. The mevalonate pathway, operating in the cytosol, gives rise to triterpenes, sterols, and most sesquiterpenes.

## C10-C20 isoprenoid biosynthesis, bacteria (module M00364, complete in this genome)
(1) Dimethylallyl diphosphate + Isopentenyl diphosphate => Geranyl diphosphate. Dimethylallyl diphosphate + Isopentenyl diphosphate <=> Diphosphate + Geranyl diphosphate (R01658, EC 2.5.1.1). Catalysed by geranylgeranyl diphosphate synthase, type II: KQ224_09220.
(2) Geranyl diphosphate + Isopentenyl diphosphate => trans,trans-Farnesyl diphosphate. Geranyl diphosphate + Isopentenyl diphosphate <=> Diphosphate + trans,trans-Farnesyl diphosphate (R02003, EC 2.5.1.10). Catalysed by geranylgeranyl diphosphate synthase, type II: KQ224_09220.
(3) trans,trans-Farnesyl diphosphate + Isopentenyl diphosphate => Geranylgeranyl diphosphate. trans,trans-Farnesyl diphosphate + Isopentenyl diphosphate <=> Diphosphate + Geranylgeranyl diphosphate (R02061, EC 2.5.1.29). Catalysed by geranylgeranyl diphosphate synthase, type II: KQ224_09220.

## C5 isoprenoid biosynthesis, mevalonate pathway (module M00095, partly present)
(1) Acetyl-CoA <=> Acetoacetyl-CoA. 2 Acetyl-CoA <=> CoA + Acetoacetyl-CoA (R00238, EC 2.3.1.9). Catalysed by acetyl-CoA C-acetyltransferase: KQ224_09305.
(2) Acetoacetyl-CoA + Acetyl-CoA => (S)-3-Hydroxy-3-methylglutaryl-CoA. (S)-3-Hydroxy-3-methylglutaryl-CoA + CoA <=> Acetyl-CoA + H2O + Acetoacetyl-CoA (R01978, EC 2.3.3.10). Catalysed by hydroxymethylglutaryl-CoA synthase: KQ224_09300.
(3) (S)-3-Hydroxy-3-methylglutaryl-CoA => (R)-Mevalonate. Reaction R02082. No gene is listed for this step.
(4) (R)-Mevalonate => (R)-5-Phosphomevalonate. ATP + (R)-Mevalonate <=> ADP + (R)-5-Phosphomevalonate (R02245, EC 2.7.1.36). Catalysed by mevalonate kinase: mvk (KQ224_08865).
(5) (R)-5-Phosphomevalonate => (R)-5-Diphosphomevalonate. ATP + (R)-5-Phosphomevalonate <=> ADP + (R)-5-Diphosphomevalonate (R03245, EC 2.7.4.2). Catalysed by phosphomevalonate kinase: KQ224_08875.
(6) (R)-5-Diphosphomevalonate => Isopentenyl diphosphate. ATP + (R)-5-Diphosphomevalonate <=> ADP + Orthophosphate + Isopentenyl diphosphate + CO2 (R01121, EC 4.1.1.33). Catalysed by diphosphomevalonate decarboxylase: mvaD (KQ224_08870).
(7) Isopentenyl diphosphate <=> Dimethylallyl diphosphate (R01123, EC 5.3.3.2). Catalysed by isopentenyl-diphosphate Delta-isomerase: fni (KQ224_08880).

## Further reactions
* (S)-3-Hydroxy-3-methylglutaryl-CoA <=> (R)-Mevalonate. (R)-Mevalonate + CoA + 2 NAD+ <=> (S)-3-Hydroxy-3-methylglutaryl-CoA + 2 NADH + 2 H+ (R02081, EC 1.1.1.88). Catalysed by hydroxymethylglutaryl-CoA reductase: KQ224_09295.
* trans,trans-Farnesyl diphosphate => di-trans,poly-cis-Undecaprenyl diphosphate. trans,trans-Farnesyl diphosphate + 8 Isopentenyl diphosphate <=> di-trans,poly-cis-Undecaprenyl diphosphate + 8 Diphosphate (R06447, EC 2.5.1.31). Catalysed by undecaprenyl diphosphate synthase: KQ224_05665.

## Modules complete in this genome
* C10-C20 isoprenoid biosynthesis, bacteria (M00364)
